Pyruvate metabolism - Prodigiosinella aquatilis
KEGG pathway prod00620
Organism: Prodigiosinella aquatilis (Prokaryotes > Bacteria > Enterobacteria > Prodigiosinella)
Derived from the reference map by orthology, which does not show that the pathway is active here.
Class: Metabolism > Carbohydrate metabolism

Pyruvate oxidation, pyruvate => acetyl-CoA (module M00307, complete in this genome)
1) Pyruvate + Thiamin diphosphate => 2-(alpha-Hydroxyethyl)thiamine diphosphate. Pyruvate + Thiamin diphosphate <=> 2-(alpha-Hydroxyethyl)thiamine diphosphate + CO2 (R00014, EC 1.2.4.1). Catalysed by pyruvate dehydrogenase E1 component: aceE (PCO85_19260).
2) 2-(alpha-Hydroxyethyl)thiamine diphosphate + Enzyme N6-(lipoyl)lysine <=> [Dihydrolipoyllysine-residue acetyltransferase] S-acetyldihydrolipoyllysine + Thiamin diphosphate (R03270, EC 1.2.4.1). Catalysed by pyruvate dehydrogenase E1 component: aceE.
3) [Dihydrolipoyllysine-residue acetyltransferase] S-acetyldihydrolipoyllysine <=> Acetyl-CoA + Enzyme N6-(dihydrolipoyl)lysine. Acetyl-CoA + Enzyme N6-(dihydrolipoyl)lysine <=> CoA + [Dihydrolipoyllysine-residue acetyltransferase] S-acetyldihydrolipoyllysine (R02569, EC 2.3.1.12). Catalysed by pyruvate dehydrogenase E2 component (dihydrolipoyllysine-residue acetyltransferase): PCO85_02735, aceF (PCO85_19255).
Alternative to steps 1-3: Pyruvate => Acetyl-CoA. Pyruvate + CoA + NAD+ <=> Acetyl-CoA + CO2 + NADH + H+ (R00209, EC 1.2.1.104). Catalysed by pyruvate dehydrogenase E1 component: aceE; dihydrolipoyl dehydrogenase: lpdA (PCO85_19250); pyruvate dehydrogenase E2 component (dihydrolipoyllysine-residue acetyltransferase): PCO85_02735, aceF. Alternatively: 2 Reduced ferredoxin + Acetyl-CoA + CO2 + 2 H+ <=> 2 Oxidized ferredoxin + Pyruvate + CoA (R01196, EC 1.2.7.1). Catalysed by pyruvate-ferredoxin/flavodoxin oxidoreductase: nifJ (PCO85_04035), nifJ (PCO85_09545), nifJ (PCO85_20220). Alternatively: Pyruvate + CoA + Oxidized flavodoxin <=> Acetyl-CoA + CO2 + Reduced flavodoxin (R10866, EC 1.2.8.1). Catalysed by pyruvate-ferredoxin/flavodoxin oxidoreductase: nifJ.
4) Enzyme N6-(dihydrolipoyl)lysine <=> Enzyme N6-(lipoyl)lysine. Enzyme N6-(dihydrolipoyl)lysine + NAD+ <=> Enzyme N6-(lipoyl)lysine + NADH + H+ (R07618, EC 1.8.1.4). Catalysed by dihydrolipoyl dehydrogenase: lpdA.

Phosphate acetyltransferase-acetate kinase pathway, acetyl-CoA => acetate (module M00579, complete in this genome)
1) Acetyl-CoA <=> Acetyl phosphate. Acetyl-CoA + Orthophosphate <=> CoA + Acetyl phosphate (R00230, EC 2.3.1.8). Catalysed by phosphate acetyltransferase: pta (PCO85_15055).
2) Acetyl phosphate <=> Acetate. ATP + Acetate <=> ADP + Acetyl phosphate (R00315, EC 2.7.2.1). Catalysed by acetate kinase: ackA (PCO85_15050).

CAM (Crassulacean acid metabolism), dark (module M00168, complete in this genome)
1) Phosphoenolpyruvate + CO2 => Oxaloacetate. Orthophosphate + Oxaloacetate <=> H2O + Phosphoenolpyruvate + CO2 (R00345, EC 4.1.1.31). Catalysed by phosphoenolpyruvate carboxylase: ppc (PCO85_00340).
2) Oxaloacetate <=> (S)-Malate. (S)-Malate + NAD+ <=> Oxaloacetate + NADH + H+ (R00342, EC 1.1.1.37). Catalysed by malate dehydrogenase: mdh (PCO85_03280).

Further reactions
(S)-Malate <=> Pyruvate + CO2. (S)-Malate + NADP+ <=> Pyruvate + CO2 + NADPH + H+ (R00216, EC 1.1.1.40). Catalysed by malate dehydrogenase (oxaloacetate-decarboxylating)(NADP+): maeB (PCO85_04400).
Pyruvate <=> Phosphoenolpyruvate. ATP + Pyruvate + H2O <=> AMP + Phosphoenolpyruvate + Orthophosphate (R00199, EC 2.7.9.2). Catalysed by pyruvate, water dikinase: ppsA (PCO85_12415).
Phosphoenolpyruvate => Pyruvate. ATP + Pyruvate <=> ADP + Phosphoenolpyruvate (R00200, EC 2.7.1.40). Catalysed by pyruvate kinase: pyk (PCO85_09790), pykF (PCO85_12345).
Acetyl phosphate => Acetate. Acetyl phosphate + H2O <=> Acetate + Orthophosphate (R00317, EC 3.6.1.7). Catalysed by acylphosphatase: yccX (PCO85_15910).
Acetyl-CoA + Formate <=> Pyruvate. Acetyl-CoA + Formate <=> CoA + Pyruvate (R00212, EC 2.3.1.54). Catalysed by formate C-acetyltransferase: pflB (PCO85_04690), pflB (PCO85_09180).
Acetate <=> Acetyl adenylate. ATP + Acetate <=> Diphosphate + Acetyl adenylate (R00316, EC 6.2.1.1). Catalysed by acetyl-CoA synthetase: acs (PCO85_03975).
Acetyl adenylate <=> Acetyl-CoA. Acetyl adenylate + CoA <=> AMP + Acetyl-CoA (R00236, EC 6.2.1.1). Catalysed by acetyl-CoA synthetase: acs.
Acetyl-CoA => Acetoacetyl-CoA. 2 Acetyl-CoA <=> CoA + Acetoacetyl-CoA (R00238, EC 2.3.1.9). Catalysed by acetyl-CoA C-acetyltransferase: PCO85_06945.
Acetyl-CoA => (R)-2-Hydroxybutane-1,2,4-tricarboxylate. Acetyl-CoA + H2O + 2-Oxoglutarate <=> (R)-2-Hydroxybutane-1,2,4-tricarboxylate + CoA (R00271, EC 2.3.3.14). Catalysed by homocitrate synthase NifV: nifV (PCO85_20165).
Acetyl-CoA => (S)-Malate. (S)-Malate + CoA <=> Acetyl-CoA + H2O + Glyoxylate (R00472, EC 2.3.3.9). Catalysed by malate synthase: aceB (PCO85_20610).
(S)-Malate <=> Pyruvate. (S)-Malate + NAD+ <=> Pyruvate + CO2 + NADH + H+ (R00214, EC 1.1.1.38). Catalysed by malate dehydrogenase (oxaloacetate-decarboxylating): PCO85_13270.
Acetyl-CoA => Malonyl-CoA. ATP + Acetyl-CoA + HCO3- <=> ADP + Orthophosphate + Malonyl-CoA (R00742, EC 6.4.1.2). Catalysed by acetyl-CoA carboxylase, biotin carboxylase subunit: accC (PCO85_01580), PCO85_08370; acetyl-CoA carboxylase carboxyl transferase subunit alpha: accA (PCO85_06080); acetyl-CoA carboxylase carboxyl transferase subunit beta: accD (PCO85_15145); acetyl-CoA carboxylase biotin carboxyl carrier protein: accB (PCO85_01585), PCO85_08365.
Acetyl-CoA => alpha-Isopropylmalate. alpha-Isopropylmalate + CoA <=> Acetyl-CoA + 3-Methyl-2-oxobutanoic acid + H2O (R01213, EC 2.3.3.13). Catalysed by 2-isopropylmalate synthase: leuA (PCO85_19460).
Pyruvate <=> (R)-Lactate. (R)-Lactate + Quinone <=> Pyruvate + Hydroquinone (R11591, EC 1.1.5.12). Catalysed by D-lactate dehydrogenase (quinone): dld (PCO85_09570).
(R)-Lactate <=> Pyruvate. (R)-Lactate + NAD+ <=> Pyruvate + NADH + H+ (R00704, EC 1.1.1.28). Catalysed by D-lactate dehydrogenase (quinone): dld; D-lactate dehydrogenase: PCO85_12010.
Oxaloacetate <=> Phosphoenolpyruvate. ATP + Oxaloacetate <=> ADP + Phosphoenolpyruvate + CO2 (R00341, EC 4.1.1.49). Catalysed by phosphoenolpyruvate carboxykinase (ATP): pckA (PCO85_01800).
Phosphoenolpyruvate => Pyruvate. Nucleoside triphosphate + Pyruvate <=> NDP + Phosphoenolpyruvate (R02320, EC 2.7.1.40). Catalysed by pyruvate kinase: pyk, pykF.
(S)-Malate <=> Fumarate. (S)-Malate <=> Fumarate + H2O (R01082, EC 4.2.1.2). Catalysed by fumarate hydratase, class I: fumA (PCO85_04530); fumarate hydratase, class II: fumC (PCO85_10980).
Fumarate => Succinate. Quinone + Succinate <=> Hydroquinone + Fumarate (R02164, EC 1.3.5.1). Catalysed by succinate dehydrogenase flavoprotein subunit: frdA (PCO85_20310); succinate dehydrogenase iron-sulfur subunit: PCO85_20315; succinate dehydrogenase subunit C: frdC (PCO85_20320); succinate dehydrogenase subunit D: frdD (PCO85_20325).
(S)-Lactate => Pyruvate. (S)-Lactate + 2 Ferricytochrome c <=> Pyruvate + 2 Ferrocytochrome c + 2 H+ (R00196, EC 1.1.2.3). Catalysed by L-lactate dehydrogenase (cytochrome): lldD (PCO85_06670).
Acetaldehyde <=> Acetyl-CoA. Acetaldehyde + CoA + NAD+ <=> Acetyl-CoA + NADH + H+ (R00228, EC 1.2.1.10). Catalysed by acetaldehyde dehydrogenase / alcohol dehydrogenase: adhE (PCO85_10670); acetaldehyde dehydrogenase: PCO85_13850.
Acetaldehyde <=> Acetate. Acetaldehyde + NAD+ + H2O <=> Acetate + NADH + H+ (R00710, EC 1.2.1.3). Catalysed by aldehyde dehydrogenase (NAD+): PCO85_13635.
Ethanol <=> Acetaldehyde. Ethanol + NAD+ <=> Acetaldehyde + NADH + H+ (R00754, EC 1.1.1.1). Catalysed by S-(hydroxymethyl)glutathione dehydrogenase / alcohol dehydrogenase: PCO85_08875; acetaldehyde dehydrogenase / alcohol dehydrogenase: adhE; alcohol dehydrogenase: PCO85_13380.
(R)-S-Lactoylglutathione => (R)-Lactate. (R)-S-Lactoylglutathione + H2O <=> Glutathione + (R)-Lactate (R01736, EC 3.1.2.6). Catalysed by hydroxyacylglutathione hydrolase: PCO85_12510, gloB (PCO85_17080).
(R)-Lactaldehyde <=> Methylglyoxal. (R)-Lactaldehyde + NAD+ <=> Methylglyoxal + NADH + H+ (R02527, EC 1.1.1.79). Catalysed by glyoxylate/hydroxypyruvate reductase: PCO85_13590.
(R)-S-Lactoylglutathione <=> Methylglyoxal. (R)-S-Lactoylglutathione <=> Glutathione + Methylglyoxal (R02530, EC 4.4.1.5). Catalysed by lactoylglutathione lyase: gloA (PCO85_12260), PCO85_17705.

Other genes on the map
ghrB (PCO85_00770): glyoxylate/hydroxypyruvate reductase GhrB [K00090; EC 1.1.1.79, 1.1.1.81, 1.1.1.215]
PCO85_10505: fumarylacetoacetate hydrolase family protein [K29029; EC 5.3.2.2]

Modules complete in this genome
Phosphate acetyltransferase-acetate kinase pathway, acetyl-CoA => acetate (M00579)
CAM (Crassulacean acid metabolism), dark (M00168)
Pyruvate oxidation, pyruvate => acetyl-CoA (M00307)
